One subsystem of Gut microbiome atlas model msp_0837, a genome-scale metabolic model of unclassified Erysipelotrichaceae (metagenomic species pangenome msp_0837): 154 reactions.
The model file names no subsystems; reactions are grouped by the subsystem or pathway that their identifiers have in BiGG, VMH, KEGG or MetaCyc, so a group may be only a fragment of its pathway.

reaction | equation | compartment | EC | gene rule | PMID
t_Cl | Cl- [boundary] <-> Cl- [cytosol] | several | - | - | -
t_Sulfate | Sulfate [boundary] <-> Sulfate [cytosol] | several | - | - | -
t_Cu2+ | Cu2+ [boundary] <-> Cu2+ [cytosol] | several | - | - | -
t_Mg | Mg [boundary] <-> Mg [cytosol] | several | - | - | -
t_Ca2+ | Ca2+ [boundary] <-> Ca2+ [cytosol] | several | - | - | -
t_NH3 | NH3 [boundary] <-> NH3 [cytosol] | several | - | - | -
t_H2O | H2O [boundary] <-> H2O [cytosol] | several | - | - | -
t_Biomass | Biomass [boundary] <-> Biomass [cytosol] | several | - | - | -
t_Butyrate | Butyrate [boundary] <-> Butyrate [cytosol] | several | - | - | -
t_D-Lactate | D-Lactate [boundary] <-> D-Lactate [cytosol] | several | - | - | -
t_Ethanol | Ethanol [boundary] <-> Ethanol [cytosol] | several | - | - | -
t_Formate | Formate [boundary] <-> Formate [cytosol] | several | - | - | -
t_H2 | H2 [boundary] <-> H2 [cytosol] | several | - | - | -
t_L-Lactate | L-Lactate [boundary] <-> L-Lactate [cytosol] | several | - | - | -
t_Nitrite | Nitrite [boundary] <-> Nitrite [cytosol] | several | - | - | -
t_Phosphate | Phosphate [boundary] <-> Phosphate [cytosol] | several | - | - | -
t_Propionate | Propionate [boundary] <-> Propionate [cytosol] | several | - | - | -
t_O2 | O2 [boundary] <-> O2 [cytosol] | several | - | - | -
t_D-Glucose | D-Glucose [boundary] <-> D-Glucose [cytosol] | several | - | - | -
t_CO2 | CO2 [boundary] <-> CO2 [cytosol] | several | - | - | -
t_Acetate | Acetate [boundary] <-> Acetate [cytosol] | several | - | - | -
t_Succinate | Succinate [boundary] <-> Succinate [cytosol] | several | - | - | -
t_H2S | H2S [boundary] <-> H2S [cytosol] | several | - | - | -
t_Fe2 | Fe2+ [boundary] <-> Fe2+ [cytosol] | several | - | - | -
t_fe3 | fe3 [boundary] <-> fe3 [cytosol] | several | - | - | -
t_Acetaldehyde | Acetaldehyde [boundary] <-> Acetaldehyde [cytosol] | several | - | - | -
t_Adenosine | Adenosine [boundary] <-> Adenosine [cytosol] | several | - | - | -
t_AMP | AMP [boundary] <-> AMP [cytosol] | several | - | - | -
t_Amylotriose | Amylotriose [boundary] <-> Amylotriose [cytosol] | several | - | - | -
t_Choline | Choline [boundary] <-> Choline [cytosol] | several | - | - | -
t_Cytidine | Cytidine [boundary] <-> Cytidine [cytosol] | several | - | - | -
t_Cytosine | Cytosine [boundary] <-> Cytosine [cytosol] | several | - | - | -
t_DAlanine | D-Alanine [boundary] <-> D-Alanine [cytosol] | several | - | - | -
t_Deoxyadenosine | Deoxyadenosine [boundary] <-> Deoxyadenosine [cytosol] | several | - | - | -
t_Deoxycytidine | Deoxycytidine [boundary] <-> Deoxycytidine [cytosol] | several | - | - | -
t_Deoxyguanosine | Deoxyguanosine [boundary] <-> Deoxyguanosine [cytosol] | several | - | - | -
t_Deoxyinosine | Deoxyinosine [boundary] <-> Deoxyinosine [cytosol] | several | - | - | -
t_Deoxyuridine | Deoxyuridine [boundary] <-> Deoxyuridine [cytosol] | several | - | - | -
t_DRibose | D-Ribose [boundary] <-> D-Ribose [cytosol] | several | - | - | -
t_DSerine | D-Serine [boundary] <-> D-Serine [cytosol] | several | - | - | -
t_GLUM | GLUM [boundary] <-> GLUM [cytosol] | several | - | - | -
t_Glycerol | Glycerol [boundary] <-> Glycerol [cytosol] | several | - | - | -
t_GSH | GSH [boundary] <-> GSH [cytosol] | several | - | - | -
t_Guanine | Guanine [boundary] <-> Guanine [cytosol] | several | - | - | -
t_H2S2O3 | H2S2O3 [boundary] <-> H2S2O3 [cytosol] | several | - | - | -
t_Heme | Heme [boundary] <-> Heme [cytosol] | several | - | - | -
t_Homocysteine | Homocysteine [boundary] <-> Homocysteine [cytosol] | several | - | - | -
t_HYXN | HYXN [boundary] <-> HYXN [cytosol] | several | - | - | -
t_Inosine | Inosine [boundary] <-> Inosine [cytosol] | several | - | - | -
t_LACT | LACT [boundary] <-> LACT [cytosol] | several | - | - | -
t_LAlanine | L-Alanine [boundary] <-> L-Alanine [cytosol] | several | - | - | -
t_LArabinose | L-Arabinose [boundary] <-> L-Arabinose [cytosol] | several | - | - | -
t_LArginine | L-Arginine [boundary] <-> L-Arginine [cytosol] | several | - | - | -
t_LAsparagine | L-Asparagine [boundary] <-> L-Asparagine [cytosol] | several | - | - | -
t_LAspartate | L-Aspartate [boundary] <-> L-Aspartate [cytosol] | several | - | - | -
t_LCysteine | L-Cysteine [boundary] <-> L-Cysteine [cytosol] | several | - | - | -
t_LGlutamate | L-Glutamate [boundary] <-> L-Glutamate [cytosol] | several | - | - | -
t_LGlutamine | L-Glutamine [boundary] <-> L-Glutamine [cytosol] | several | - | - | -
t_LHistidine | L-Histidine [boundary] <-> L-Histidine [cytosol] | several | - | - | -
t_LInositol | L-Inositol [boundary] <-> L-Inositol [cytosol] | several | - | - | -
t_LIsoleucine | L-Isoleucine [boundary] <-> L-Isoleucine [cytosol] | several | - | - | -
t_LLeucine | L-Leucine [boundary] <-> L-Leucine [cytosol] | several | - | - | -
t_LLysine | L-Lysine [boundary] <-> L-Lysine [cytosol] | several | - | - | -
t_LMethionine | L-Methionine [boundary] <-> L-Methionine [cytosol] | several | - | - | -
t_LPhenylalanine | L-Phenylalanine [boundary] <-> L-Phenylalanine [cytosol] | several | - | - | -
t_LThreonine | L-Threonine [boundary] <-> L-Threonine [cytosol] | several | - | - | -
t_LTryptophan | L-Tryptophan [boundary] <-> L-Tryptophan [cytosol] | several | - | - | -
t_LTyrosine | L-Tyrosine [boundary] <-> L-Tyrosine [cytosol] | several | - | - | -
t_LValine | L-Valine [boundary] <-> L-Valine [cytosol] | several | - | - | -
t_Maltose | Maltose [boundary] <-> Maltose [cytosol] | several | - | - | -
t_Niacin | Niacin [boundary] <-> Niacin [cytosol] | several | - | - | -
t_Ornithine | Ornithine [boundary] <-> Ornithine [cytosol] | several | - | - | -
t_PPi | PPi [boundary] <-> PPi [cytosol] | several | - | - | -
t_Pyridoxol | Pyridoxol [boundary] <-> Pyridoxol [cytosol] | several | - | - | -
t_XAN | XAN [boundary] <-> XAN [cytosol] | several | - | - | -
t_5Deoxyadenosine | 5'-Deoxyadenosine [boundary] <-> 5'-Deoxyadenosine [cytosol] | several | - | - | -
t_Acetoacetate | Acetoacetate [boundary] <-> Acetoacetate [cytosol] | several | - | - | -
t_BET | BET [boundary] <-> BET [cytosol] | several | - | - | -
t_Citrate | Citrate [boundary] <-> Citrate [cytosol] | several | - | - | -
t_CysGly | Cys-Gly [boundary] <-> Cys-Gly [cytosol] | several | - | - | -
t_Dulcose | Dulcose [boundary] <-> Dulcose [cytosol] | several | - | - | -
t_Glycine | Glycine [boundary] <-> Glycine [cytosol] | several | - | - | -
t_Glycolaldehyde | Glycolaldehyde [boundary] <-> Glycolaldehyde [cytosol] | several | - | - | -
t_LProline | L-Proline [boundary] <-> L-Proline [cytosol] | several | - | - | -
t_Maltohexaose | Maltohexaose [boundary] <-> Maltohexaose [cytosol] | several | - | - | -
t_Methanol | Methanol [boundary] <-> Methanol [cytosol] | several | - | - | -
t_NAcetylDglucosamine | N-Acetyl-D-glucosamine [boundary] <-> N-Acetyl-D-glucosamine [cytosol] | several | - | - | -
t_PM | PM [boundary] <-> PM [cytosol] | several | - | - | -
t_Putrescine | Putrescine [boundary] <-> Putrescine [cytosol] | several | - | - | -
t_Pyridoxal | Pyridoxal [boundary] <-> Pyridoxal [cytosol] | several | - | - | -
t_Riboflavin | Riboflavin [boundary] <-> Riboflavin [cytosol] | several | - | - | -
t_Salicin | Salicin [boundary] <-> Salicin [cytosol] | several | - | - | -
t_Sorbitol | Sorbitol [boundary] <-> Sorbitol [cytosol] | several | - | - | -
t_Spermidine | Spermidine [boundary] <-> Spermidine [cytosol] | several | - | - | -
t_Sucrose | Sucrose [boundary] <-> Sucrose [cytosol] | several | - | - | -
t_Taurine | Taurine [boundary] <-> Taurine [cytosol] | several | - | - | -
t_Thiamin | Thiamin [boundary] <-> Thiamin [cytosol] | several | - | - | -
t_Thymidine | Thymidine [boundary] <-> Thymidine [cytosol] | several | - | - | -
t_Thyminose | Thyminose [boundary] <-> Thyminose [cytosol] | several | - | - | -
t_TRHL | TRHL [boundary] <-> TRHL [cytosol] | several | - | - | -
t_Uracil | Uracil [boundary] <-> Uracil [cytosol] | several | - | - | -
t_Uridine | Uridine [boundary] <-> Uridine [cytosol] | several | - | - | -
t_Ursin | Ursin [boundary] <-> Ursin [cytosol] | several | - | - | -
t_Mn2+ | Mn2+ [boundary] <-> Mn2+ [cytosol] | several | - | - | -
t_Formaldehyde | Formaldehyde [boundary] <-> Formaldehyde [cytosol] | several | - | - | -
t_Fumarate | Fumarate [boundary] <-> Fumarate [cytosol] | several | - | - | -
t_Adenine | Adenine [boundary] <-> Adenine [cytosol] | several | - | - | -
t_Nicotinamide | Nicotinamide [boundary] <-> Nicotinamide [cytosol] | several | - | - | -
t_Co2+ | Co2+ [boundary] <-> Co2+ [cytosol] | several | - | - | -
t_D-Glutamate | D-Glutamate [boundary] <-> D-Glutamate [cytosol] | several | - | - | -
t_Chorismate | Chorismate [boundary] <-> Chorismate [cytosol] | several | - | - | -
t_Folate | Folate [boundary] <-> Folate [cytosol] | several | - | - | -
t_N-Acetyl-D-mannosamine | N-Acetyl-D-mannosamine [boundary] <-> N-Acetyl-D-mannosamine [cytosol] | several | - | - | -
t_Siroheme | Siroheme [boundary] <-> Siroheme [cytosol] | several | - | - | -
t_Menaquinone 7 | Menaquinone 7 [boundary] <-> Menaquinone 7 [cytosol] | several | - | - | -
NADH dehydrogenase (menaquinone-7 & 4 protons) | NADH [cytosol] + 5 H+ [cytosol] + Menaquinone 7 [cytosol] -> NAD [cytosol] + mql7 [cytosol] + 4 H+ [extracellularC] | several | 1.6.5.3 | - | -
NADH dehydrogenase (Menaquinone 7 & 2 protons) | NADH [cytosol] + 3 H+ [cytosol] + Menaquinone 7 [cytosol] -> NAD [cytosol] + mql7 [cytosol] + 2 H+ [extracellularC] | several | - | - | -
t_2-Demethylmenaquinone 8 | 2-Demethylmenaquinone 8 [boundary] <-> 2-Demethylmenaquinone 8 [cytosol] | several | - | - | -
NADH dehydrogenase (demethylmenaquinone-8 & 3 protons) (periplasm) | NADH [cytosol] + 2-Demethylmenaquinone 8 [cytosol] + H+ [extracellularC] -> NAD [cytosol] + 2-Demethylmenaquinol 8 [cytosol] | several | 1.6.5.3 | - | -
NADH dehydrogenase (demethylmenaquinone-8 & 2.8 protons) | NADH [cytosol] + 3.8 H+ [cytosol] + 2-Demethylmenaquinone 8 [cytosol] -> NAD [cytosol] + 2-Demethylmenaquinol 8 [cytosol] + 2.8 H+ [extracellularC] | several | 1.6.5.3 | - | -
t_Menaquinone 8 | Menaquinone 8 [boundary] <-> Menaquinone 8 [cytosol] | several | - | - | -
NADH dehydrogenase (menaquinone-8 & 3 protons) (periplasm) | NADH [cytosol] + 4 H+ [cytosol] + Menaquinone 8 [cytosol] -> NAD [cytosol] + Menaquinol 8 [cytosol] + 3 H+ [extracellularC] | several | 1.6.5.3 | - | -
NADH dehydrogenase (menaquinone-8 & 2 protons) | NADH [cytosol] + 3 H+ [cytosol] + Menaquinone 8 [cytosol] -> NAD [cytosol] + Menaquinol 8 [cytosol] + 2 H+ [extracellularC] | several | 1.6.5.3 | - | -
t_Ubiquinone-8 | Ubiquinone-8 [boundary] <-> Ubiquinone-8 [cytosol] | several | - | - | -
t_2-Oxobutyrate | 2-Oxobutyrate [boundary] <-> 2-Oxobutyrate [cytosol] | several | - | - | -
t_3MOP | 3MOP [boundary] <-> 3MOP [cytosol] | several | - | - | -
t_Neu5Ac | Neu5Ac [boundary] <-> Neu5Ac [cytosol] | several | - | - | -
t_Glycerol-3-phosphate | Glycerol-3-phosphate [boundary] <-> Glycerol-3-phosphate [cytosol] | several | - | - | -
t_H+ | H+ [boundary] <-> H+ [cytosol] | several | - | - | -
t_Nicotinamide ribonucleotide | Nicotinamide ribonucleotide [boundary] <-> Nicotinamide ribonucleotide [cytosol] | several | - | - | -
t_PAN | PAN [boundary] <-> PAN [cytosol] | several | - | - | -
t_Pyridoxal phosphate | Pyridoxal phosphate [boundary] <-> Pyridoxal phosphate [cytosol] | several | - | - | -
t_Zn2+ | Zn2+ [boundary] <-> Zn2+ [cytosol] | several | - | - | -
t_1,2-Diacyl-sn-glycerol dioctadecanoyl | 1,2-Diacyl-sn-glycerol dioctadecanoyl [boundary] <-> 1,2-Diacyl-sn-glycerol dioctadecanoyl [cytosol] | several | - | - | -
t_meso-2,6-Diaminopimelate | meso-2,6-Diaminopimelate [boundary] <-> meso-2,6-Diaminopimelate [cytosol] | several | - | - | -
t_L-Serine | L-Serine [boundary] <-> L-Serine [cytosol] | several | - | - | -
t_D-Fructose | D-Fructose [boundary] <-> D-Fructose [cytosol] | several | - | - | -
t_D-Mannose | D-Mannose [boundary] <-> D-Mannose [cytosol] | several | - | - | -
t_beta D-Galactose | beta D-Galactose [boundary] <-> beta D-Galactose [cytosol] | several | - | - | -
t_L-Fucose | L-Fucose [boundary] <-> L-Fucose [cytosol] | several | - | - | -
t_Arabinan | Arabinan [boundary] <-> Arabinan [cytosol] | several | - | - | -
t_Starch | Starch [boundary] <-> Starch [cytosol] | several | - | - | -
t_octanoate | octanoate [boundary] <-> octanoate [cytosol] | several | - | - | -
t_Melibiose | Melibiose [boundary] <-> Melibiose [cytosol] | several | - | - | -
t_Amylose | Amylose [boundary] <-> Amylose [cytosol] | several | - | - | -
t_Raffinose_Melitose | Melitose [boundary] <-> Melitose [cytosol] | several | - | - | -
t_Isovaleric_acid | Isovaleric acid [boundary] <-> Isovaleric acid [cytosol] | several | - | - | -
t_H2O2 | H2O2 [boundary] <-> H2O2 [cytosol] | several | - | - | -
NADH dehydrogenase (ubiquinone-8 & 3 protons) (periplasm) | NADH [cytosol] + 4 H+ [cytosol] + Ubiquinone-8 [cytosol] -> NAD [cytosol] + Ubiquinol-8 [cytosol] + 3 H+ [extracellularC] | several | 1.6.5.3 | - | -
NADH:ubiquinone oxidoreductase | QH2 [cytosol] -> Q [cytosol] + 2 H+ [extracellularC] | several | 1.6.5.3, 1.6.99.3 | - | -
NADH dehydrogenase (ubiquinone-8 & 4 protons) | NADH [cytosol] + 5 H+ [cytosol] + Ubiquinone-8 [cytosol] -> NAD [cytosol] + Ubiquinol-8 [cytosol] + 4 H+ [extracellularC] | several | 1.6.5.3 | - | -
NADH dehydrogenase (methylmenaquinone-7 & 4 protons) | NADH [cytosol] + 5 H+ [cytosol] + methylmenaquinone 7 [cytosol] -> NAD [cytosol] + methymenaquinol 7 [cytosol] + 4 H+ [extracellularC] | several | 1.6.5.3 | - | -
NADH dehydrogenase (ubiquinone-8 & 3.5 protons) | NADH [cytosol] + 4.5 H+ [cytosol] + Ubiquinone-8 [cytosol] -> NAD [cytosol] + Ubiquinol-8 [cytosol] + 3.5 H+ [extracellularC] | several | 1.6.5.3 | - | -
t_Sulfite | Sulfite [boundary] <-> Sulfite [cytosol] | several | - | - | -

Subsystem: Transport